Organism: Brassica napus
Source: MapMan bin assignment (PLAZA 5.0)

Genes assigned to this bin (7):
A03p23620, A04p32130, A05p02830, A09p15660, C03p28150, C04p03440, C04p69620

MapMan bin: Cellular respiration > oxidative phosphorylation > NADH dehydrogenase complex > non-core modules > beta subcomplex > component NDUFB11
Identifier: 2.4.1.4.2.9
Parent bin: Cellular respiration > oxidative phosphorylation > NADH dehydrogenase complex > non-core modules > beta subcomplex
